EMBL GEMs Sphingobium japonicum UT26S: Amino acids and related molecules
Organism: Sphingobium japonicum UT26S
14 reactions and 8 genes.
The model file names no subsystems; reactions are grouped by the subsystem or pathway that their identifiers have in BiGG, VMH, KEGG or MetaCyc, so a group may be only a fragment of its pathway.

reaction | equation | compartment | EC | gene rule | PMID
Tetrahydrodipicolinate acetyltransferase | Acetyl-CoA + H2O + 2,3,4,5-Tetrahydrodipicolinate → CoA + N Acetyl L 2 amino 6 oxopimelate | cytosol | 2.3.1.-, 2.3.1.89 | SJA_RS14320 | -
Acetyl L L diaminopimelate aminotransferase | L-Glutamate + N Acetyl L 2 amino 6 oxopimelate → 2-Oxoglutarate + N6 Acetyl LL 2 6 diaminopimelate | cytosol | - | - | -
N6 acetyl LL 2 6 diaminoheptanedioate amidohydrolase | H2O + N6 Acetyl LL 2 6 diaminopimelate ⇌ LL-2,6-Diaminoheptanedioate + Acetate | cytosol | - | SJA_RS11705 | -
Dihydroxy acid dehydratase  2 3 dihydroxy 3 methylpentanoate | (R)-2,3-Dihydroxy-3-methylpentanoate → H2O + R 2 Oxo 3 methylpentanoate | cytosol | - | SJA_RS02830 | -
Isoleucine dehydrogenase | H2O + L-Isoleucine + NAD+ ⇌ H+ + NADH + Ammonium + R 2 Oxo 3 methylpentanoate | cytosol | 1.4.1.20, 1.4.1.9 | - | -
Gamma glutamyltransferase | Reduced glutathione + H2O ⇌ Cys-Gly + L-Glutamate | extracellular space | 3.4.19, 3.4.19.13 | SJA_RS17555 | -
Histidinol phosphate transaminase | L-Glutamate + 3-(Imidazol-4-yl)-2-oxopropyl phosphate → 2-Oxoglutarate + H+ + L-Histidinol phosphate | cytosol | 2.6.1.9 | hisC | -
Ornithine transacetylase | N2-Acetyl-L-ornithine + L-Glutamate ⇌ N-Acetyl-L-glutamate + L Ornithine | cytosol | 2.3.1.35 | - | -
Ornithine carbamoyltransferase | Carbamoyl phosphate + L Ornithine ⇌ L-Citrulline + H+ + Phosphate | cytosol | 2.1.3.3 | argF | -
Phosphoribosyl AMP cyclohydrolase | H+ + H2O + 1-(5-Phosphoribosyl)-AMP → 1-(5-Phosphoribosyl)-5-[(5-phosphoribosylamino)methylideneamino]imidazole-4-carboxamide | cytosol | 3.5.4.19 | hisI | -
5 deoxyribos 5 ylhomocysteinase | H2O + S-Ribosyl-L-homocysteine → L-Homocysteine + D-Ribose | cytosol | 4.4.1.21 | - | -
O succinylhomoserine lyase  methanethiol | O-Succinyl-L-homoserine + Methanethiol → H+ + L-Methionine + Succinate | cytosol | 4.2.99.9 | - | -
L methionine S oxide reductase  H2O2 | Hydrogen peroxide + L-Methionine → H2O + L Methionine S oxide | cytosol | - | msrA | -
L methionine S oxide reductase  trdrd | Reduced thioredoxin + L Methionine S oxide → H2O + L-Methionine + Oxidized thioredoxin | cytosol | 1.8.4.13, 1.8.4.14 | msrA | -

Genes: SJA_RS11705, SJA_RS14320, SJA_RS02830, SJA_RS17555, hisC, msrA, argF, hisI